Pathway: Virion - Ebolavirus, Lyssavirus and Morbillivirus - Sturnus vulgaris (common starling)
KEGG pathway svg03265
Organism: Sturnus vulgaris (common starling) (Eukaryotes > Animals > Birds > Passeriformes)
The steps and any description are KEGG's general ones. This genome's genes are matched to them by orthology.
Class: Genetic Information Processing > Information processing in viruses

Genes
NGFR (106861164): tumor necrosis factor receptor superfamily member 16 [K02583]
CHRNA1 (106855448): nicotinic acetylcholine receptor alpha-1 [K04803]
NCAM2 (106857495): neural cell adhesion molecule 2 [K06491]
NCAM1 (106858126): neural cell adhesion molecule 1 [K06491]
106863005: C-type lectin domain family 4 member L/M [K06563]
NECTIN4 (106863866): poliovirus receptor-related 4 [K06593]
NPC1 (106850173): Niemann-Pick C1 protein [K12385]
